Organism: Phytopseudomonas straminea. Proteins placed by automatic annotation (unreviewed entries).

Other members. Genes: SAMN05216372_10410 (A0A1I1V1C8)

Pathway: ethylene biosynthesis via 2-oxoglutarate (alkene biosynthesis) in Phytopseudomonas straminea.
